Pyruvate oxidation in Halobacterium salinarum NRC-1 ATCC 700922

Genome GCF_000006805.1 (Euryarchaeota); 6 of 10 orthologous groups present.

- AcoB, Pyruvate/2-oxoglutarate/acetoin dehydrogenase complex, dehydrogenase (E1) component, beta subunit (COG0022; EC 1.2.4.1): VNG_RS08645 (WP_012289463.1, 324 aa)
  N(6)-[(R)-lipoyl]-L-lysyl-[protein] + pyruvate + H(+) = N(6)-[(R)-S(8)-acetyldihydrolipoyl]-L-lysyl-[protein] + CO2
- AceF, Pyruvate/2-oxoglutarate dehydrogenase complex, dihydrolipoamide acyltransferase (E2) component (COG0508; EC 2.3.1.12): VNG_RS08650 (WP_010903647.1, 478 aa)
  N(6)-[(R)-dihydrolipoyl]-L-lysyl-[protein] + acetyl-CoA = N(6)-[(R)-S(8)-acetyldihydrolipoyl]-L-lysyl-[protein] + CoA
- PorA, Pyruvate:ferredoxin oxidoreductase or related 2-oxoacid:ferredoxin oxidoreductase, alpha subunit (COG0674; EC 1.2.7.1): VNG_RS01850 (WP_010902308.1, 582 aa), VNG_RS04390 (WP_012289282.1, 628 aa)
  2 oxidized [2Fe-2S]-[ferredoxin] + pyruvate + CoA = 2 reduced [2Fe-2S]-[ferredoxin] + acetyl-CoA + CO2 + H(+)
- PorB, Pyruvate:ferredoxin oxidoreductase or related 2-oxoacid:ferredoxin oxidoreductase, beta subunit (COG1013; EC 1.2.7.1): VNG_RS01845 (WP_010902307.1, 289 aa), VNG_RS04385 (WP_010902808.1, 312 aa)
  2 oxidized [2Fe-2S]-[ferredoxin] + pyruvate + CoA = 2 reduced [2Fe-2S]-[ferredoxin] + acetyl-CoA + CO2 + H(+)
- PorG, Pyruvate:ferredoxin oxidoreductase or related 2-oxoacid:ferredoxin oxidoreductase, gamma subunit (COG1014; EC 1.2.7.1): VNG_RS01850 (WP_010902308.1, 582 aa), VNG_RS04390 (WP_012289282.1, 628 aa)
  2 oxidized [2Fe-2S]-[ferredoxin] + pyruvate + CoA = 2 reduced [2Fe-2S]-[ferredoxin] + acetyl-CoA + CO2 + H(+)
- AcoA, TPP-dependent pyruvate or acetoin dehydrogenase subunit alpha (COG1071; EC 1.2.4.1): VNG_RS07485 (WP_049892524.1, 348 aa), VNG_RS08640 (WP_012289462.1, 371 aa)
  N(6)-[(R)-lipoyl]-L-lysyl-[protein] + pyruvate + H(+) = N(6)-[(R)-S(8)-acetyldihydrolipoyl]-L-lysyl-[protein] + CO2
Not found in this genome: PorD (COG1144), PflD (COG1882), AceE (COG2609), PDC1 (COG3961)
